Oxidative Phosphorylation in Arsenicicoccus bolidensis DSM 15745
Subsystem of EMBL GEMs Arsenicicoccus bolidensis DSM 15745, a genome-scale metabolic model of Arsenicicoccus bolidensis DSM 15745. It holds 15 reactions and 30 genes.
The model file names no subsystems; reactions are grouped by the subsystem or pathway that their identifiers have in BiGG, VMH, KEGG or MetaCyc, so a group may be only a fragment of its pathway.

reaction | equation | compartment | EC | gene rule | PMID
CYTBD: Cytochrome oxidase bd (ubiquinol-8: 2 protons) | 2 H+ [cytosol] + 0.5 O2 [cytosol] + Ubiquinol-8 [cytosol] → H2O [cytosol] + Ubiquinone-8 [cytosol] + 2 H+ [extracellular space] | several | - | WP_029210157.1 and WP_029210158.1 and WP_029210159.1 and WP_029210160.1 | -
GLCDpp: Glucose dehydrogenase (ubiquinone-8 as acceptor) (periplasm) | Ubiquinone-8 [cytosol] + D-Glucose [periplasm] + H2O [periplasm] → Ubiquinol-8 [cytosol] + D-Gluconate [periplasm] + H+ [periplasm] | several | - | WP_029212219.1 | -
L_LACD2: L-Lactate dehydrogenase (ubiquinone) | L-Lactate + Ubiquinone-8 → Pyruvate + Ubiquinol-8 | cytosol | 1.1.2.3 | WP_029211223.1 or (WP_029211197.1 and WP_029211198.1 and WP_084412609.1) | -
NADPHQR2: NADPH Quinone Reductase (Ubiquinone-8) | H+ + NADPH + Ubiquinone-8 → NADP+ + Ubiquinol-8 | cytosol | - | WP_029212496.1 | -
NADTRHD: NAD transhydrogenase | NAD+ + NADPH → NADH + NADP+ | cytosol | 1.6.1.3 | WP_029212838.1 and WP_029212839.1 | -
NO3R1: Nitrate reductase (Ubiquinol-8) | 2 H+ [cytosol] + Nitrate [cytosol] + Ubiquinol-8 [cytosol] → H2O [cytosol] + Nitrite [cytosol] + Ubiquinone-8 [cytosol] + 2 H+ [extracellular space] | several | - | WP_019286572.1 and WP_019286573.1 and WP_029211990.1 and WP_029211991.1 | -
NTRIR2x: Nitrite Reductase (NADH) | 5 H+ + 3 NADH + Nitrite → 2 H2O + 3 NAD+ + Ammonium | cytosol | 1.7.1.4 | WP_029210109.1 and WP_029212581.1 and WP_051274189.1 | -
QRr | H+ + NADPH + Ubiquinone → NADP+ + Ubiquinol | cytosol | - | WP_029211954.1 | -
THD2: NAD(P) transhydrogenase | NADH [cytosol] + NADP+ [cytosol] + 2 H+ [extracellular space] → 2 H+ [cytosol] + NAD+ [cytosol] + NADPH [cytosol] | several | 1.6.1.1 | WP_029212838.1 and WP_029212839.1 | -
THD2pp: NAD(P) transhydrogenase (periplasm) | NADH [cytosol] + NADP+ [cytosol] + 2 H+ [periplasm] → 2 H+ [cytosol] + NAD+ [cytosol] + NADPH [cytosol] | several | 1.6.1.1 | WP_029212838.1 and WP_029212839.1 | -
TRDR: Thioredoxin reductase (NADPH) | H+ + NADPH + Oxidized thioredoxin → NADP+ + Reduced thioredoxin | cytosol | 1.8.1.9 | WP_019286002.1 or WP_029210037.1 or WP_029212917.1 | -
CYO1a | 2 H+ [cytosol] + 2 Ferricytochrome c [cytosol] + Ubiquinol [cytosol] → 2 H+ [extracellular space] + 2 Ferrocytochrome c C42H53FeN8O6S2 [cytosol] + Ubiquinone [cytosol] | several | - | WP_029209976.1 and WP_034250872.1 and WP_084412282.1 | -
CYO1b | 0.5 O2 + 2 Ferrocytochrome c C42H53FeN8O6S2 → H2O + 2 Ferricytochrome c | cytosol | - | WP_019284793.1 and WP_029209970.1 and WP_034250870.1 and WP_084412284.1 | -
L_LACD3: L-Lactate dehydrogenase (menaquinone) | L-Lactate + Menaquinone 8 → Menaquinol 8 + Pyruvate | cytosol | 1.1.2.3 | WP_029211223.1 or (WP_029211197.1 and WP_029211198.1 and WP_084412609.1) | -
NO3R2: Nitrate reductase (Menaquinol-8) | 2 H+ [cytosol] + Menaquinol 8 [cytosol] + Nitrate [cytosol] → H2O [cytosol] + Menaquinone 8 [cytosol] + Nitrite [cytosol] + 2 H+ [extracellular space] | several | - | WP_019286572.1 and WP_019286573.1 and WP_029211990.1 and WP_029211991.1 | -

Genes: WP_029209976.1, WP_034250872.1, WP_084412282.1, WP_019284793.1, WP_029209970.1, WP_034250870.1, WP_084412284.1, WP_029210157.1, WP_029210158.1, WP_029210159.1, WP_029210160.1, WP_029212219.1, WP_029211223.1, WP_029211197.1, WP_029211198.1, WP_084412609.1, WP_029212496.1, WP_029212838.1, WP_029212839.1, WP_019286572.1, WP_019286573.1, WP_029211990.1, WP_029211991.1, WP_029210109.1, WP_029212581.1, WP_051274189.1, WP_029211954.1, WP_019286002.1, WP_029210037.1, WP_029212917.1